Organism: Wenzhouxiangella sediminis. Proteins placed by automatic annotation (unreviewed entries).

Sub-pathway: protein N(6)-(lipoyl)lysine from octanoyl-[acyl-carrier-protein]
Step 1 of 2: lipoyl(octanoyl) transferase (EC 2.3.1.181). Genes: lipB (DZC52_05765, A0A3E1KAC4)
  octanoyl-[ACP] + L-lysyl-[protein] = N(6)-octanoyl-L-lysyl-[protein] + holo-[ACP] + H(+) [RHEA:17665]
Step 2 of 2: lipoyl synthase (EC 2.8.1.8). Genes: lipA (DZC52_01480, A0A3E1KDF5)
  [[Fe-S] cluster scaffold protein carrying a second [4Fe-4S](2+) cluster] + N(6)-octanoyl-L-lysyl-[protein] + 2 oxidized [2Fe-2S]-[ferredoxin] + 2 S-adenosyl-L-methionine + 4 H(+) = [[Fe-S] cluster scaffold protein] + N(6)-[(R)-dihydrolipoyl]-L-lysyl-[protein] + 4 Fe(3+) + 2 hydrogen sulfide + 2 5'-deoxyadenosine + 2 L-methionine + 2 reduced [2Fe-2S]-[ferredoxin] [RHEA:16585]

Pathway: protein lipoylation via endogenous pathway (protein modification) in Wenzhouxiangella sediminis.
